Oryza sativa japonica Nipponbare: enzymatic reactions outside pathways, EC 1.7

Source: RiceCyc

Reactions:
- ammonia + 2 H2O + 6 oxidized ferredoxin <=> nitrite + 6 reduced ferredoxin + 7 H+ (EC 1.7.7.1; FERREDOXIN--NITRITE-REDUCTASE-RXN)
   enzyme: nitrite reductase (NO-forming), encoded by LOC_Os01g25484.1 (LOC_OS01G25484.1)
   enzyme: ferredoxin-nitrite reductase, putative, encoded by LOC_Os01g25520.1 (LOC_OS01G25520.1)
- ammonia + inosine-5'-phosphate + NADP+ <=> GMP + NADPH (EC 1.7.1.7; GMP-REDUCT-RXN)
   enzyme: GMP reductase, encoded by LOC_Os03g56800.1 (LOC_OS03G56800.1)
